EMBL GEMs Dickeya paradisiaca NCPPB 2511: Membrane Lipid Metabolism
Organism: Dickeya paradisiaca NCPPB 2511
64 reactions and 37 genes.
The model file names no subsystems; reactions are grouped by the subsystem or pathway that their identifiers have in BiGG, VMH, KEGG or MetaCyc, so a group may be only a fragment of its pathway.

reaction | equation | compartment | EC | gene rule | PMID
ACOAD1f: Acyl-CoA dehydrogenase (butanoyl-CoA) | Butanoyl-CoA + Flavin adenine dinucleotide oxidized ⇌ Crotonoyl-CoA + Flavin adenine dinucleotide reduced | cytosol | 1.3.99.3 | WP_012764548.1 or WP_012765021.1 or WP_012765022.1 | -
ECOAH1: 3-hydroxyacyl-CoA dehydratase (3-hydroxybutanoyl-CoA) | (S)-3-Hydroxybutanoyl-CoA ⇌ Crotonoyl-CoA + H2O | cytosol | 4.2.1.55 | WP_012764989.1 or WP_012765035.1 or WP_015854280.1 or WP_015855394.1 | -
ACOAD2f: Acyl-CoA dehydrogenase (hexanoyl-CoA) | Flavin adenine dinucleotide oxidized + Hexanoyl-CoA (n-C6:0CoA) ⇌ Flavin adenine dinucleotide reduced + Trans-Hex-2-enoyl-CoA | cytosol | 1.3.99.3 | WP_012764548.1 or WP_012765021.1 or WP_012765022.1 | -
ECOAH2: 3-hydroxyacyl-CoA dehydratase (3-hydroxyhexanoyl-CoA) | (S)-3-Hydroxyhexanoyl-CoA ⇌ H2O + Trans-Hex-2-enoyl-CoA | cytosol | 4.2.1.74 | WP_012764989.1 or WP_012765035.1 or WP_015854280.1 or WP_015855394.1 | -
ACOAD3f: Acyl-CoA dehydrogenase (octanoyl-CoA) | Flavin adenine dinucleotide oxidized + Octanoyl-CoA (n-C8:0CoA) ⇌ Flavin adenine dinucleotide reduced + Trans-Oct-2-enoyl-CoA | cytosol | 1.3.99.3 | WP_012764548.1 or WP_012765021.1 | -
ECOAH3: 3-hydroxyacyl-CoA dehydratase (3-hydroxyoctanoyl-CoA) | (S)-3-Hydroxyoctanoyl-CoA ⇌ H2O + Trans-Oct-2-enoyl-CoA | cytosol | 4.2.1.74 | WP_012764989.1 or WP_012765035.1 or WP_015854280.1 or WP_015855394.1 | -
ACOAD5f: Acyl-CoA dehydrogenase (dodecanoyl-CoA) | Dodecanoyl-CoA (n-C12:0CoA) + Flavin adenine dinucleotide oxidized → Trans-Dodec-2-enoyl-CoA + Flavin adenine dinucleotide reduced | cytosol | 1.3.99.3 | WP_012764548.1 or WP_012765021.1 | -
ECOAH5: 3-hydroxyacyl-CoA dehydratase (3-hydroxydodecanoyl-CoA) | (S)-3-Hydroxydodecanoyl-CoA ⇌ Trans-Dodec-2-enoyl-CoA + H2O | cytosol | 4.2.1.74 | WP_012764989.1 or WP_012765035.1 or WP_015854280.1 or WP_015855394.1 | -
ACOAD6f: Acyl-CoA dehydrogenase (tetradecanoyl-CoA) | Flavin adenine dinucleotide oxidized + Tetradecanoyl-CoA (n-C14:0CoA) ⇌ Flavin adenine dinucleotide reduced + Trans-Tetradec-2-enoyl-CoA | cytosol | 1.3.99.3 | WP_012764548.1 or WP_012765021.1 | -
CTECOAI6: 3-cis-2-trans-enoyl-CoA isomerase | Tetradecenoyl-CoA (n-C14:1CoA) ⇌ Trans-Tetradec-2-enoyl-CoA | cytosol | 5.3.3.8 | WP_012764989.1 or WP_012765035.1 or WP_012765131.1 or WP_015855394.1 | -
ECOAH6: 3-hydroxyacyl-CoA dehydratase (3-hydroxytetradecanoyl-CoA) | (S)-3-Hydroxytetradecanoyl-CoA ⇌ H2O + Trans-Tetradec-2-enoyl-CoA | cytosol | 4.2.1.74 | WP_012764989.1 or WP_012765035.1 or WP_015854280.1 or WP_015855394.1 | -
ACOAD8f: Acyl-CoA dehydrogenase (octadecanoyl-CoA) | Flavin adenine dinucleotide oxidized + Stearoyl-CoA (n-C18:0CoA) ⇌ Flavin adenine dinucleotide reduced + Trans-Octadec-2-enoyl-CoA | cytosol | - | WP_012764548.1 or WP_012765021.1 | -
CTECOAI8: 3-cis-2-trans-enoyl-CoA isomerase | Octadecenoyl-CoA (n-C18:1CoA) ⇌ Trans-Octadec-2-enoyl-CoA | cytosol | 5.3.3.8 | WP_012764989.1 or WP_012765035.1 or WP_012765131.1 or WP_015855394.1 | -
ECOAH8: 3-hydroxyacyl-CoA dehydratase (3-hydroxyoctadecanoyl-CoA) | (S)-3-Hydroxyoctadecanoyl-CoA ⇌ H2O + Trans-Octadec-2-enoyl-CoA | cytosol | 4.2.1.134 | WP_012764989.1 or WP_012765035.1 or WP_015854280.1 or WP_015855394.1 | -
CTECOAI7: 3-cis-2-trans-enoyl-CoA isomerase | Hexadecenoyl-CoA (n-C16:1CoA) ⇌ Trans-Hexadec-2-enoyl-CoA | cytosol | 5.3.3.8 | WP_012764989.1 or WP_012765035.1 or WP_012765131.1 or WP_015855394.1 | -
ACOAD7f: Acyl-CoA dehydrogenase (hexadecanoyl-CoA) | Flavin adenine dinucleotide oxidized + Palmitoyl-CoA (n-C16:0CoA) ⇌ Flavin adenine dinucleotide reduced + Trans-Hexadec-2-enoyl-CoA | cytosol | 1.3.99.3 | WP_012764548.1 or WP_012765021.1 | -
ECOAH7: 3-hydroxyacyl-CoA dehydratase (3-hydroxyhexadecanoyl-CoA) | (S)-3-Hydroxyhexadecanoyl-CoA ⇌ H2O + Trans-Hexadec-2-enoyl-CoA | cytosol | 4.2.1.74 | WP_012764989.1 or WP_012765035.1 or WP_015854280.1 or WP_015855394.1 | -
ACACT1r: Acetyl-CoA C-acetyltransferase | 2 Acetyl-CoA ⇌ Acetoacetyl-CoA + Coenzyme A | cytosol | 2.3.1.9 | WP_012764997.1 or WP_015854281.1 or WP_015855395.1 | -
HACD1: 3-hydroxyacyl-CoA dehydrogenase (acetoacetyl-CoA) | Acetoacetyl-CoA + H+ + Nicotinamide adenine dinucleotide - reduced ⇌ (S)-3-Hydroxybutanoyl-CoA + Nicotinamide adenine dinucleotide | cytosol | 1.1.1.35 | WP_015854280.1 or WP_015855394.1 | -
HACD1i: 3-hydroxyacyl-CoA dehydrogenase (acetoacetyl-CoA) | (S)-3-Hydroxybutanoyl-CoA + Nicotinamide adenine dinucleotide → Acetoacetyl-CoA + H+ + Nicotinamide adenine dinucleotide - reduced | cytosol | 1.1.1.35 | WP_012765131.1 or WP_015854280.1 or WP_015855394.1 | -
KAT1: 3-ketoacyl-CoA thiolase | Acetoacetyl-CoA + Coenzyme A → 2 Acetyl-CoA | cytosol | 2.3.1.9 | WP_015854281.1 or WP_015855395.1 | -
ACACT2r: Acetyl-CoA C-acyltransferase (butanoyl-CoA) (r) | Acetyl-CoA + Butanoyl-CoA ⇌ 3-Oxohexanoyl-CoA + Coenzyme A | cytosol | 2.3.1.9 | WP_012764992.1 or WP_015854281.1 or WP_015855395.1 | -
HACD2: 3-hydroxyacyl-CoA dehydrogenase (3-oxohexanoyl-CoA) | 3-Oxohexanoyl-CoA + H+ + Nicotinamide adenine dinucleotide - reduced ⇌ (S)-3-Hydroxyhexanoyl-CoA + Nicotinamide adenine dinucleotide | cytosol | 1.1.1.35 | WP_015854280.1 or WP_015855394.1 | -
HACD2i: 3-hydroxyacyl-CoA dehydrogenase (3-oxohexanoyl-CoA) | (S)-3-Hydroxyhexanoyl-CoA + Nicotinamide adenine dinucleotide → 3-Oxohexanoyl-CoA + H+ + Nicotinamide adenine dinucleotide - reduced | cytosol | 1.1.1.35 | WP_012765131.1 or WP_015854280.1 or WP_015855394.1 | -
ACACT3r: Acetyl-CoA C-acyltransferase (hexanoyl-CoA) (r) | Acetyl-CoA + Hexanoyl-CoA (n-C6:0CoA) ⇌ 3-Oxooctanoyl-CoA + Coenzyme A | cytosol | 2.3.1.9 | WP_012764992.1 or WP_015854281.1 or WP_015855395.1 | -
HACD3: 3-hydroxyacyl-CoA dehydrogenase (3-oxooctanoyl-CoA) | 3-Oxooctanoyl-CoA + H+ + Nicotinamide adenine dinucleotide - reduced ⇌ (S)-3-Hydroxyoctanoyl-CoA + Nicotinamide adenine dinucleotide | cytosol | 1.1.1.35 | WP_015854280.1 or WP_015855394.1 | -
HACD3i: 3-hydroxyacyl-CoA dehydrogenase (3-oxooctanoyl-CoA) | (S)-3-Hydroxyoctanoyl-CoA + Nicotinamide adenine dinucleotide → 3-Oxooctanoyl-CoA + H+ + Nicotinamide adenine dinucleotide - reduced | cytosol | 1.1.1.35 | WP_012765131.1 or WP_015854280.1 or WP_015855394.1 | -
ACACT4r: Acetyl-CoA C-acyltransferase (octanoyl-CoA) (r) | Acetyl-CoA + Octanoyl-CoA (n-C8:0CoA) ⇌ 3-Oxodecanoyl-CoA + Coenzyme A | cytosol | 2.3.1.9 | WP_012764992.1 or WP_015854281.1 or WP_015855395.1 | -
HACD4: 3-hydroxyacyl-CoA dehydrogenase (3-oxodecanoyl-CoA) | 3-Oxodecanoyl-CoA + H+ + Nicotinamide adenine dinucleotide - reduced ⇌ (S)-3-Hydroxydecanoyl-CoA + Nicotinamide adenine dinucleotide | cytosol | 1.1.1.35 | WP_015854280.1 or WP_015855394.1 | -
ECOAH4: 3-hydroxyacyl-CoA dehydratase (3-hydroxydecanoyl-CoA) | (S)-3-Hydroxydecanoyl-CoA ⇌ Trans-Dec-2-enoyl-CoA + H2O | cytosol | 4.2.1.74 | WP_012764989.1 or WP_012765035.1 or WP_015854280.1 or WP_015855394.1 | -
ACOAD4f: Acyl-CoA dehydrogenase (decanoyl-CoA) | Decanoyl-CoA (n-C10:0CoA) + Flavin adenine dinucleotide oxidized ⇌ Trans-Dec-2-enoyl-CoA + Flavin adenine dinucleotide reduced | cytosol | 1.3.99.3 | WP_012764548.1 or WP_012765021.1 | -
HACD4i: 3-hydroxyacyl-CoA dehydrogenase (3-oxodecanoyl-CoA) | (S)-3-Hydroxydecanoyl-CoA + Nicotinamide adenine dinucleotide → 3-Oxodecanoyl-CoA + H+ + Nicotinamide adenine dinucleotide - reduced | cytosol | 1.1.1.35 | WP_012765131.1 or WP_015854280.1 or WP_015855394.1 | -
ACACT6r: Acetyl-CoA C-acyltransferase (dodecanoyl-CoA) (r) | Acetyl-CoA + Dodecanoyl-CoA (n-C12:0CoA) ⇌ 3-Oxotetradecanoyl-CoA + Coenzyme A | cytosol | 2.3.1.9 | WP_015854281.1 or WP_015855395.1 | -
HACD6: 3-hydroxyacyl-CoA dehydrogenase (3-oxotetradecanoyl-CoA) | 3-Oxotetradecanoyl-CoA + H+ + Nicotinamide adenine dinucleotide - reduced ⇌ (S)-3-Hydroxytetradecanoyl-CoA + Nicotinamide adenine dinucleotide | cytosol | 1.1.1.35 | WP_015854280.1 or WP_015855394.1 | -
HACD6i: 3-hydroxyacyl-CoA dehydrogenase (3-oxotetradecanoyl-CoA) | (S)-3-Hydroxytetradecanoyl-CoA + Nicotinamide adenine dinucleotide → 3-Oxotetradecanoyl-CoA + H+ + Nicotinamide adenine dinucleotide - reduced | cytosol | 1.1.1.35 | WP_012765131.1 or WP_015854280.1 or WP_015855394.1 | -
ACACT7r: Acetyl-CoA C-acyltransferase (tetradecanoyl-CoA) (r) | Acetyl-CoA + Tetradecanoyl-CoA (n-C14:0CoA) ⇌ 3-Oxohexadecanoyl-CoA + Coenzyme A | cytosol | 2.3.1.9 | WP_012764992.1 or WP_015854281.1 or WP_015855395.1 | -
HACD7: 3-hydroxyacyl-CoA dehydrogenase (3-oxohexadecanoyl-CoA) | 3-Oxohexadecanoyl-CoA + H+ + Nicotinamide adenine dinucleotide - reduced ⇌ (S)-3-Hydroxyhexadecanoyl-CoA + Nicotinamide adenine dinucleotide | cytosol | 1.1.1.35 | WP_015854280.1 or WP_015855394.1 | -
HACD7i: 3-hydroxyacyl-CoA dehydrogenase (3-oxohexadecanoyl-CoA) | (S)-3-Hydroxyhexadecanoyl-CoA + Nicotinamide adenine dinucleotide → 3-Oxohexadecanoyl-CoA + H+ + Nicotinamide adenine dinucleotide - reduced | cytosol | 1.1.1.35 | WP_012765131.1 or WP_015854280.1 or WP_015855394.1 | -
ACACT8r: Acetyl-CoA acyltransferase (hexadecanoyl-CoA), (r) | 3-Oxooctadecanoyl-CoA + Coenzyme A ⇌ Acetyl-CoA + Palmitoyl-CoA (n-C16:0CoA) | cytosol | - | WP_015854281.1 or WP_015855395.1 | -
ACCOAC: Acetyl-CoA carboxylase | Acetyl-CoA + ATP + Bicarbonate → ADP + H+ + Malonyl-CoA + Phosphate | cytosol | 6.4.1.2 | - | -
MCOATA: Malonyl-CoA-ACP transacylase | Acyl carrier protein + Malonyl-CoA ⇌ Coenzyme A + Malonyl-[acyl-carrier protein] | cytosol | 2.3.1.86 | WP_012765053.1 or WP_012765202.1 or (WP_012765202.1 and WP_012765204.1) | -
C120SN: Fatty acid biosynthesis (n-C12:0) | Acetoacetyl-ACP + 14 H+ + 4 Malonyl-[acyl-carrier protein] + 10 Nicotinamide adenine dinucleotide phosphate - reduced → 4 Acyl carrier protein + 4 CO2 + Dodecanoyl-ACP (n-C12:0ACP) + 5 H2O + 10 Nicotinamide adenine dinucleotide phosphate | cytosol | - | (WP_012765179.1 and WP_012765203.1 and WP_012765205.1 and WP_012765327.1) or (WP_012765179.1 and WP_012765203.1 and WP_012765327.1 and WP_015854268.1) or (WP_012765203.1 and WP_012765205.1 and WP_012765327.1 and WP_015854645.1) or (WP_012765203.1 and WP_012765327.1 and WP_015854268.1 and WP_015854645.1) | -
ACOATA: Acetyl-CoA ACP transacylase | Acyl carrier protein + Acetyl-CoA ⇌ Acetyl-ACP + Coenzyme A | cytosol | 2.3.1.86 | WP_012765038.1 or WP_012765201.1 or WP_015854012.1 or (WP_012765201.1 and WP_012765204.1) | -
KAS14: Beta-ketoacyl-ACP synthase | Acetyl-ACP + H+ + Malonyl-[acyl-carrier protein] → Acyl carrier protein + Acetoacetyl-ACP + CO2 | cytosol | 2.3.1.86 | WP_012765038.1 or WP_012765205.1 or WP_015854012.1 or WP_015854268.1 or (WP_012765038.1 and WP_015854012.1) | -
C140SN: Fatty acid biosynthesis (n-C14:0) | Acetoacetyl-ACP + 17 H+ + 5 Malonyl-[acyl-carrier protein] + 12 Nicotinamide adenine dinucleotide phosphate - reduced → 5 Acyl carrier protein + 5 CO2 + 6 H2O + Myristoyl-ACP (n-C14:0ACP) + 12 Nicotinamide adenine dinucleotide phosphate | cytosol | - | (WP_012765179.1 and WP_012765203.1 and WP_012765205.1 and WP_012765327.1) or (WP_012765179.1 and WP_012765203.1 and WP_012765327.1 and WP_015854268.1) or (WP_012765203.1 and WP_012765205.1 and WP_012765327.1 and WP_015854645.1) or (WP_012765203.1 and WP_012765327.1 and WP_015854268.1 and WP_015854645.1) | -
PASYN_EC: Phosphatidic acid synthase (Ecoli) | Glycerol 3-phosphate + 0.14 Cis-hexadec-9-enoyl-[acyl-carrier protein] (n-C16:1) + 0.04 Myristoyl-ACP (n-C14:0ACP) + Cis-octadec-11-enoyl-[acyl-carrier protein] (n-C18:1) + 0.72 Palmitoyl-ACP (n-C16:0ACP) + 0.1 Cis-tetradec-7-enoyl-[acyl-carrier protein] (n-C14:1) → 2 Acyl carrier protein + 0.02 Phosphatidate (E.coli) | cytosol | - | WP_015855061.1 and WP_015855265.1 | -
DASYN_EC: CDP-Diacylglycerol synthetase (Ecoli) | CTP + H+ + 0.02 Phosphatidate (E.coli) ⇌ Diphosphate + 0.02 CDPdiacylglycerol (E coli) | cytosol | - | WP_015854650.1 | -
CDAPPA_EC: CDP-Diacylglycerol pyrophostatase (Ecoli) | H2O + 0.02 CDPdiacylglycerol (E coli) → CMP + 2 H+ + 0.02 Phosphatidate (E.coli) | cytosol | - | WP_012764975.1 | -
PGSA_EC: Phosphatidylglycerol synthase (Ecoli) | Glycerol 3-phosphate + 0.02 CDPdiacylglycerol (E coli) ⇌ CMP + H+ + 0.02 Phosphatidylglycerophosphate (Ecoli) | cytosol | - | WP_012765070.1 | -
PGPP_EC: Phosphatidylglycerol phosphate phosphatase (Ecoli) | H2O + 0.02 Phosphatidylglycerophosphate (Ecoli) → Phosphate + 0.02 Phosphatidylglycerol (Ecoli) | cytosol | 3.1.3.27 | WP_012765314.1 or WP_015854573.1 | -
PSSA_EC: Phosphatidylserine syntase (Ecoli) | L-Serine + 0.02 CDPdiacylglycerol (E coli) ⇌ CMP + H+ + 0.02 Phosphatidylserine (Ecoli) | cytosol | - | WP_012764510.1 | -
PSD_EC: Phosphatidylserine decarboxylase (Ecoli) | H+ + 0.02 Phosphatidylserine (Ecoli) → CO2 + 0.02 Phosphatidylethanolamine (ecoli) | cytosol | 4.1.1.65 | WP_012764104.1 | -
C141SN: Fatty acid biosynthesis (n-C14:1) | Acetoacetyl-ACP + 16 H+ + 5 Malonyl-[acyl-carrier protein] + 11 Nicotinamide adenine dinucleotide phosphate - reduced → 5 Acyl carrier protein + 5 CO2 + 6 H2O + 11 Nicotinamide adenine dinucleotide phosphate + Cis-tetradec-7-enoyl-[acyl-carrier protein] (n-C14:1) | cytosol | - | WP_012765179.1 and WP_012765203.1 and WP_012765327.1 and WP_015854268.1 and WP_015854645.1 | -
C160SN: Fatty acid biosynthesis (n-C16:0) | Acetoacetyl-ACP + 20 H+ + 6 Malonyl-[acyl-carrier protein] + 14 Nicotinamide adenine dinucleotide phosphate - reduced → 6 Acyl carrier protein + 6 CO2 + 7 H2O + 14 Nicotinamide adenine dinucleotide phosphate + Palmitoyl-ACP (n-C16:0ACP) | cytosol | - | (WP_012765179.1 and WP_012765203.1 and WP_012765205.1 and WP_012765327.1) or (WP_012765179.1 and WP_012765203.1 and WP_012765327.1 and WP_015854268.1) or (WP_012765203.1 and WP_012765205.1 and WP_012765327.1 and WP_015854645.1) or (WP_012765203.1 and WP_012765327.1 and WP_015854268.1 and WP_015854645.1) | -
C161SN: Fatty acid biosynthesis (n-C16:1) | Acetoacetyl-ACP + 19 H+ + 6 Malonyl-[acyl-carrier protein] + 13 Nicotinamide adenine dinucleotide phosphate - reduced → 6 Acyl carrier protein + 6 CO2 + 7 H2O + Cis-hexadec-9-enoyl-[acyl-carrier protein] (n-C16:1) + 13 Nicotinamide adenine dinucleotide phosphate | cytosol | - | WP_012765179.1 and WP_012765203.1 and WP_012765327.1 and WP_015854268.1 and WP_015854645.1 | -
C181SN: Fatty acid biosynthesis (n-C18:1) | Acetoacetyl-ACP + 22 H+ + 7 Malonyl-[acyl-carrier protein] + 15 Nicotinamide adenine dinucleotide phosphate - reduced → 7 Acyl carrier protein + 7 CO2 + 8 H2O + 15 Nicotinamide adenine dinucleotide phosphate + Cis-octadec-11-enoyl-[acyl-carrier protein] (n-C18:1) | cytosol | - | WP_012765179.1 and WP_012765203.1 and WP_012765205.1 and WP_012765327.1 and WP_015854268.1 and WP_015854645.1 | -
KAS16: 3-hydroxy-myristoyl-ACP synthesis | Dodecanoyl-ACP (n-C12:0ACP) + 2 H+ + Malonyl-[acyl-carrier protein] + Nicotinamide adenine dinucleotide phosphate - reduced → (R)-3-Hydroxytetradecanoyl-[acyl-carrier protein] + Acyl carrier protein + CO2 + Nicotinamide adenine dinucleotide phosphate | cytosol | - | (WP_012765203.1 and WP_012765205.1) or (WP_012765203.1 and WP_015854268.1) or (WP_012764893.1 and WP_012765038.1 and WP_015854012.1) or (WP_012765038.1 and WP_015854012.1 and WP_015855178.1) | -
KAS15: Beta-ketoacyl-ACP synthase (2) | Acetyl-CoA + H+ + Malonyl-[acyl-carrier protein] → Acetoacetyl-ACP + CO2 + Coenzyme A | cytosol | 2.3.1.180 | WP_012765038.1 or WP_012765201.1 or WP_015854012.1 or (WP_012765038.1 and WP_015854012.1) | -
MACPD: Malonyl-ACP decarboxylase | H+ + Malonyl-[acyl-carrier protein] → Acetyl-ACP + CO2 | cytosol | 4.1.1.87 | WP_012765038.1 or WP_015854012.1 or WP_015854268.1 or (WP_012764865.1 and WP_026595131.1) | -
ACACT5r: Acetyl-CoA C-acyltransferase (decanoyl-CoA) (r) | 3-Oxododecanoyl-CoA + Coenzyme A → Acetyl-CoA + Decanoyl-CoA (n-C10:0CoA) | cytosol | 2.3.1.9 | WP_015854281.1 or WP_015855395.1 | -
HACD5: 3-hydroxyacyl-CoA dehydrogenase (3-oxododecanoyl-CoA) | 3-Oxododecanoyl-CoA + H+ + Nicotinamide adenine dinucleotide - reduced ⇌ (S)-3-Hydroxydodecanoyl-CoA + Nicotinamide adenine dinucleotide | cytosol | 1.1.1.35 | WP_015854280.1 or WP_015855394.1 | -
HACD5i: 3-hydroxyacyl-CoA dehydrogenase (3-oxododecanoyl-CoA) | (S)-3-Hydroxydodecanoyl-CoA + Nicotinamide adenine dinucleotide → 3-Oxododecanoyl-CoA + H+ + Nicotinamide adenine dinucleotide - reduced | cytosol | 1.1.1.35 | WP_012765131.1 or WP_015854280.1 or WP_015855394.1 | -
HACD8: 3-hydroxyacyl-CoA dehydrogenase (3-oxooctadecanoyl-CoA), peroxisomal | 3-Oxooctadecanoyl-CoA + H+ + Nicotinamide adenine dinucleotide - reduced ⇌ (S)-3-Hydroxyoctadecanoyl-CoA + Nicotinamide adenine dinucleotide | cytosol | 1.1.1.35 | WP_015854280.1 or WP_015855394.1 | -
HACD8i: 3-hydroxyacyl-CoA dehydrogenase (3-oxooctadecanoyl-CoA) | (S)-3-Hydroxyoctadecanoyl-CoA + Nicotinamide adenine dinucleotide → 3-Oxooctadecanoyl-CoA + H+ + Nicotinamide adenine dinucleotide - reduced | cytosol | 1.1.1.35 | WP_012765131.1 or WP_015854280.1 or WP_015855394.1 | -

Genes: WP_012764997.1, WP_015854281.1, WP_015855395.1, WP_012764992.1, WP_012764548.1, WP_012765021.1, WP_012765022.1, WP_012765038.1, WP_012765201.1, WP_015854012.1, WP_012765204.1, WP_012765179.1, WP_012765203.1, WP_012765205.1, WP_012765327.1, WP_015854268.1, WP_015854645.1, WP_012764975.1, WP_012764989.1, WP_012765035.1, WP_012765131.1, WP_015855394.1, WP_015854650.1, WP_015854280.1, WP_012764893.1, WP_015855178.1, WP_012764865.1, WP_026595131.1, WP_012765053.1, WP_012765202.1, WP_015855061.1, WP_015855265.1, WP_012765314.1, WP_015854573.1, WP_012765070.1, WP_012764104.1, WP_012764510.1